A KEGG organism pathway
Organism: Clostridium gelidum (Prokaryotes > Bacteria > Clostridia > Clostridium)
Genes are placed on KEGG's reference pathway by orthology. The organism may not use every step.

## Genes
  fliF (psyc5s11_46630): flagellar M-ring protein [K02409]
  fliG (psyc5s11_46620): flagellar motor switch protein FliG [K02410]
  fliI (psyc5s11_46600): flagellar protein export ATPase FliI [K02412; EC 7.4.2.8]
  fliJ (psyc5s11_46590): flagellar protein FliJ [K02413]
  fliM_2 (psyc5s11_47070): flagellar motor switch protein FliM [K02416]
  fliY (psyc5s11_06330): flagellar motor switch phosphatase FliY [K02417]
  cheD_2 (psyc5s11_47060): flagellar motor switch phosphatase FliY [K02417]
  psyc5s11_46520: flagellar protein [K02418]
  fliP (psyc5s11_46510): flagellar biosynthetic protein FliP [K02419]
  fliQ (psyc5s11_46500): flagellar biosynthesis protein FliQ [K02420]
  flhA (psyc5s11_46480): flagellar biosynthesis protein FlhA [K02400]
  psyc5s11_46490: flagellar biosynthetic protein FliR [K13820]
  flgB (psyc5s11_46660): flagellar basal body rod protein FlgB [K02387]
  flgC (psyc5s11_46650): flagellar basal-body rod protein FlgC [K02388]
  flgE (psyc5s11_46550): flagellar basal body protein [K02390]
  psyc5s11_46410: flagellar basal body protein [K02391]
  psyc5s11_46400: flagellar basal body protein [K02392]
  psyc5s11_46670: flagellin [K02406]
  fliS (psyc5s11_46970): flagellar protein FliS [K02422]
  motA (psyc5s11_30730): chemotaxis protein MotA [K02556]
  psyc5s11_51780: flagellar motor protein MotA [K02556]
  motB (psyc5s11_30740): chemotaxis protein MotA [K02557]
  psyc5s11_51770: chemotaxis protein MotB [K02557]
  psyc5s11_47050: hypothetical protein [K02398]
  sigA (psyc5s11_45850): RNA polymerase sigma factor SigA [K03086]
  rpoH (psyc5s11_53800): RNA polymerase sigma factor RpoH [K03086]
  hno (psyc5s11_09060): RNA polymerase sigma-54 factor [K03092]
  sigD (psyc5s11_46440): RNA polymerase sigma factor [K02405]

Name of this pathway: Flagellar assembly - Clostridium gelidum
KEGG pathway cgel02040
Class: Cellular Processes > Cell motility
